Pyrimidine salvage in Gloeocapsopsis dulcis AAB1

Genome GCA_032163395.1 (Cyanobacteriota); 5 of 11 orthologous groups present.

- SsnA, Cytosine deaminase (COG0402; EC 3.5.4.1): P0S91_00695 (WNN89652.1, 514 aa), P0S91_00810 (WNN89675.1, 514 aa), P0S91_11765 (WNN91698.1, 472 aa), P0S91_14785 (WNN87586.1, 449 aa)
- Upp, Uracil phosphoribosyltransferase (COG0035; EC 2.4.2.9): P0S91_05650 (WNN90568.1, 211 aa), P0S91_06835 (WNN90786.1, 216 aa)
- PyrR, Uracil phosphoribosyltransferase (COG2065; EC 2.4.2.9): P0S91_04555 (WNN90370.1, 178 aa)
- Udk, Uridine kinase (COG0572; EC 2.7.1.48): P0S91_00690 (WNN89651.1, 318 aa), P0S91_21865 (WNN88882.1, 337 aa)
- URH1, Pyrimidine-specific ribonucleoside hydrolase (COG1957; EC 3.2.2.8): P0S91_20215 (WNN88583.1, 305 aa)
Not found in this genome: Cdd (COG0295), DeoA (COG0213), NrdB (COG0208), NrdA (COG0209), Tdk (COG1435), Udp (COG2820)
